Organism: Arenibacter aquaticus. Proteins placed by automatic annotation (unreviewed entries).

Sub-pathway: D-alanine from L-alanine
Step 1 of 1: alanine racemase (EC 5.1.1.1). Genes: alr (EHW67_05945, A0A430K6K5)
  L-alanine = D-alanine [RHEA:20249]

Pathway: D-alanine biosynthesis (amino-acid biosynthesis) in Arenibacter aquaticus.
